Pathway: Ribosome - Streptomyces griseus
KEGG pathway sgr03010
Organism: Streptomyces griseus (Prokaryotes > Bacteria > Actinomycetota > Streptomyces)
The steps and any description are KEGG's general ones. This genome's genes are matched to them by orthology.
Class: Genetic Information Processing > Translation

## Genes
- rrnA1 (SGR_16SrRNA1): 16S ribosomal RNA [K01977]
- rrnB1 (SGR_16SrRNA2): 16S ribosomal RNA [K01977]
- rrnC1 (SGR_16SrRNA3): 16S ribosomal RNA [K01977]
- rrnD1 (SGR_16SrRNA4): 16S ribosomal RNA [K01977]
- rrnE1 (SGR_16SrRNA5): 16S ribosomal RNA [K01977]
- rrnF1 (SGR_16SrRNA6): 16S ribosomal RNA [K01977]
- rrnA2 (SGR_23SrRNA1): 23S ribosomal RNA [K01980]
- rrnB2 (SGR_23SrRNA2): 23S ribosomal RNA [K01980]
- rrnC2 (SGR_23SrRNA3): 23S ribosomal RNA [K01980]
- rrnD2 (SGR_23SrRNA4): 23S ribosomal RNA [K01980]
- rrnE2 (SGR_23SrRNA5): 23S ribosomal RNA [K01980]
- rrnF2 (SGR_23SrRNA6): 23S ribosomal RNA [K01980]
- rrnA3 (SGR_5SrRNA1): 5S ribosomal RNA [K01985]
- rrnB3 (SGR_5SrRNA2): 5S ribosomal RNA [K01985]
- rrnC3 (SGR_5SrRNA3): 5S ribosomal RNA [K01985]
- rrnD3 (SGR_5SrRNA4): 5S ribosomal RNA [K01985]
- rrnE3 (SGR_5SrRNA5): 5S ribosomal RNA [K01985]
- rrnF3 (SGR_5SrRNA6): 5S ribosomal RNA [K01985]
- SGR_5534: putative 30S ribosomal protein S1 [K02945]
- SGR_1863: putative 30S ribosomal protein S2 [K02967]
- SGR_2828: putative 30S ribosomal protein S3 [K02982]
- SGR_6030: putative 30S ribosomal protein S4 [K02986]
- SGR_2817: putative 30S ribosomal protein S5 [K02988]
- SGR_3674: putative 30S ribosomal protein S6 [K02990]
- SGR_2845: putative 30S ribosomal protein S7 [K02992]
- SGR_2820: putative 30S ribosomal protein S8 [K02994]
- SGR_2801: putative 30S ribosomal protein S9 [K02996]
- SGR_2835: putative 30S ribosomal protein S10 [K02946]
- SGR_2808: putative 30S ribosomal protein S11 [K02948]
- SGR_2846: putative 30S ribosomal protein S12 [K02950]
- SGR_2809: putative 30S ribosomal protein S13 [K02952]
- SGR_2821: putative 30S ribosomal protein S14 [K02954]
- SGR_544: putative 30S ribosomal protein S14 [K02954]
- SGR_1784: putative 30S ribosomal protein S15 [K02956]
- SGR_1889: putative 30S ribosomal protein S16 [K02959]
- SGR_2825: putative 30S ribosomal protein S17 [K02961]
- SGR_3672: putative 30S ribosomal protein S18 [K02963]
- SGR_549: putative 30S ribosomal protein S18 [K02963]
- SGR_2830: putative 30S ribosomal protein S19 [K02965]
- SGR_4983: putative 30S ribosomal protein S20 [K02968]
- SGR_2873: putative 50S ribosomal protein L1 [K02863]
- SGR_2831: putative 50S ribosomal protein L2 [K02886]
- SGR_2834: putative 50S ribosomal protein L3 [K02906]
- SGR_2833: putative 50S ribosomal protein L4 [K02926]
- SGR_2822: putative 50S ribosomal protein L5 [K02931]
- SGR_2819: putative 50S ribosomal protein L6 [K02933]
- SGR_3671: putative 50S ribosomal protein L9 [K02939]
- SGR_2871: putative 50S ribosomal protein L10 [K02864]
- SGR_2874: putative 50S ribosomal protein L11 [K02867]
- SGR_2870: putative 50S ribosomal protein L7/L12 [K02935]
- SGR_2802: putative 50S ribosomal protein L13 [K02871]
- SGR_2824: putative 50S ribosomal protein L14 [K02874]
- SGR_2815: putative 50S ribosomal protein L15 [K02876]
- SGR_2827: putative 50S ribosomal protein L16 [K02878]
- SGR_2806: putative 50S ribosomal protein L17 [K02879]
- SGR_2818: putative 50S ribosomal protein L18 [K02881]
- SGR_1885: putative 50S ribosomal protein L19 [K02884]
- SGR_5907: putative ribosomal protein L20 [K02887]
- SGR_4953: putative 50S ribosomal protein L21 [K02888]
- SGR_2829: putative 50S ribosomal protein L22 [K02890]
- SGR_2832: putative 50S ribosomal protein L23 [K02892]
- SGR_2823: putative 50S ribosomal protein L24 [K02895]
- SGR_4382: putative 50S ribosomal protein L25 [K02897]
- SGR_4954: putative 50S ribosomal protein L27 [K02899]
- SGR_1916: putative 50S ribosomal protein L28 [K02902]
- SGR_545: putative 50S ribosomal protein L28 [K02902]
- SGR_2826: putative 50S ribosomal protein L29 [K02904]
- SGR_2816: putative 50S ribosomal protein L30 [K02907]
- SGR_2177: putative 50S ribosomal protein L31 [K02909]
- SGR_547: putative 50S ribosomal protein L31 [K02909]
- SGR_6846: putative 50S ribosomal protein L31 [K02909]
- SGR_1909: putative 50S ribosomal protein L32 [K02911]
- SGR_2884: putative 50S ribosomal protein L33 [K02913]
- SGR_546: putative 50S ribosomal protein L33 [K02913]
- SGR_6845: putative 50S ribosomal protein L33 [K02913]
- SGR_3699: putative 50S ribosomal protein L34 [K02914]
- SGR_5906: putative ribosomal protein L35 [K02916]
- SGR_2810: putative 50S ribosomal protein L36 [K02919]
